EMBL GEMs Photorhabdus temperata subsp thracensis DSM 15199, a genome-scale metabolic model of Photorhabdus temperata subsp thracensis DSM 15199: subsystems with one or two reactions
The model file names no subsystems; reactions are grouped by the subsystem or pathway that their identifiers have in BiGG, VMH, KEGG or MetaCyc, so a group may be only a fragment of its pathway.

Benzoate degradation
- CoA + 3-Oxoadipyl-CoA -> Acetyl-CoA + Succinyl-CoA in the cytosol. 3-oxoadipyl-CoA thiolase (EC 2.3.1.174), encoded by WP_046973875.1.

Urea cycle and metabolism of amino groups
- 4-Aminobutanal + H2O + NADP+ -> 4-Aminobutanoate + 2 H+ + NADPH in the cytosol. 4-Aminobutyraldehyde:NAD+ oxidoreductase (EC 1.2.1.3), encoded by WP_046973673.1.

Fatty Acid Degradation
- H+ + Trans-Hex-2-enoyl-CoA + NADH -> Hexanoyl-CoA (n-C6:0CoA) + NAD+ in the cytosol. Acyl-CoA dehydrogenase (hexanoyl-CoA) (EC 1.3.1.44), encoded by WP_046975096.1.
- ATP + CoA + Tetradecanoate (n-C14:0) -> AMP + Diphosphate + Tetradecanoyl-CoA (n-C14:0CoA) in the cytosol. Fatty acid  CoA ligase  tetradecanoate, encoded by WP_046975015.1.

Vitamins and Cofactor Biosynthesis
- CoA + H2O -> 2 H+ + Pantetheine 4'-phosphate + Adenosine 3',5'-bisphosphate in the cytosol. Acyl Carrier Protein Synthase (EC 3.6.1.-), encoded by WP_046975973.1.

Thiamine metabolism
- 5-amino-1-(5-phospho-D-ribosyl)imidazole + 2 H+ -> 4-Amino-5-hydroxymethyl-2-methylpyrimidine + Glycolaldehyde + Phosphate in the cytosol. 4 amino 5 hydroxymethyl 2 methylpyrimidine synthetase, no gene assigned.

Sulfur metabolism
- Aminoacetaldehyde + H2O + NAD+ -> Glycine + 2 H+ + NADH in the cytosol. Aminoacetaldehyde oxidation, encoded by WP_046973673.1.
- 5 H+ + 3 NADPH + Sulfite -> 3 H2O + Hydrogen sulfide + 3 NADP+ in the cytosol. Sulfite reductase (NADPH2) (EC 1.8.1.2), encoded by WP_046974049.1 and WP_046974050.1.

ARG transport
- Ornithine [cytosol] + L-Arginine [extracellular space] <-> L-Arginine [cytosol] + Ornithine [extracellular space]. Arginine/ornithine antiporter, encoded by WP_046976303.1.

Glycine, serine and threonine metabolism
- Betaine aldehyde + H2O + NAD+ -> Glycine betaine + 2 H+ + NADH in the cytosol. Betaine-aldehyde dehydrogenase (EC 1.2.1.8), no gene assigned.
- Hydrogen sulfide + L-Serine -> L-Cysteine + H2O in the cytosol. L-cysteine (EC 4.2.1.22), encoded by WP_046974184.1.

Cellulose Metabolism
- Phosphate + Cellobiose <-> D-Glucose 1-phosphate + D-Glucose in the cytosol. Cellobiose phosphorylase (EC 2.4.1.20), no gene assigned.

Other Amino Acid Metabolism
- Choline + NAD+ -> Betaine aldehyde + H+ + NADH in the cytosol. Choline dehydrogenase (EC 1.1.1.1), encoded by WP_046975623.1 or WP_046976109.1.
- D-Alanine + H2O + O2 -> Hydrogen peroxide + Ammonium + Pyruvate in the cytosol. D amino acid oxidase (EC 1.4.3.3), encoded by WP_046976393.1.

Nucleotides
- CMP + CTP <-> 2 CDP in the cytosol. Adenylate kinase, encoded by adk.
- CTP + DCMP <-> CDP + DCDP in the cytosol. Adenylate kinase, encoded by adk.

Glycerolipid metabolism
- ATP + Dihydroxyacetone -> ADP + Dihydroxyacetone phosphate + H+ in the cytosol. Dihydroxyacetone kinase (EC 2.7.1.29), encoded by WP_046973499.1.
- D-Glyceraldehyde + H2O + NAD+ -> (R)-Glycerate + 2 H+ + NADH in the cytosol. D-Glyceraldehyde dehydrogenase (EC 1.2.1.3), encoded by WP_046973673.1.

Fructose and mannose metabolism
- D-Fructose 1-phosphate <-> Dihydroxyacetone phosphate + D-Glyceraldehyde in the cytosol. D Fructose 1 phosphate D glyceraldehyde 3 phosphate lyase (EC 4.1.2.13), encoded by WP_046973500.1.
- NAD+ + D-Sorbitol -> D-Fructose + H+ + NADH in the cytosol. D sorbitol dehydrogenase  D fructose producing (EC 1.1.1.15), encoded by WP_046974251.1.

Energy Metabolism
- 2 Fe3+ [extracellular space] + Ubiquinol [cytosol] -> 2 Fe2+ [extracellular space] + 2 H+ [extracellular space] + Ubiquinone [cytosol]. Quinon:iron(III) oxidoreductase, no gene assigned.

Iron uptake and metabolism
- 2 Flavodoxin semi oxidized + NADPH -> 2 Flavodoxin reduced + H+ + NADP+ in the cytosol. Flavodoxin reductase (NADPH), encoded by (fldB and WP_046974444.1) or (fldA and WP_046974444.1).

Glyoxylate Metabolism
- Glyoxylate + H+ + NADH -> Glycolate + NAD+ in the cytosol. Glycolate dehydrogenase (NAD) (EC 1.1.1.79), encoded by WP_046976361.1.
- Glyoxylate + H+ + NADPH -> Glycolate + NADP+ in the cytosol. Glycolate dehydrogenase (NADP) (EC 1.1.1.79), encoded by WP_046976361.1.

Calvin cycle/Pentose phosphate pathway
- (R)-S-Lactoylglutathione <-> Reduced glutathione + Methylglyoxal in the cytosol. Glyoxalase I; Ni-dependent (EC 4.4.1.5), encoded by WP_046976045.1.

Purine metabolism
- Guanosine + H2O -> Guanine + D-Ribose in the cytosol. Gnnuc (EC 3.2.2.8), encoded by WP_046975891.1.

Butanoate metabolism
- CO2 + H2O <-> H+ + Bicarbonate in the cytosol. HCO3 equilibration reaction (EC 4.2.1.1), encoded by WP_046973969.1 or WP_046973980.1 (can also be spontaneous).

Tyrosine metabolism
- 2-Hydroxyhepta-2-4-dienedioate <-> 2-Oxohept-3-ene-1,7-dioate in the cytosol. 2-hydroxyhepta-2,4-diene-1,7-dioate isomerase, encoded by WP_046973956.1 or WP_046975180.1 or WP_046975181.1.
- H2O + 2-Oxohept-3-ene-1,7-dioate -> 2,4-Dihydroxyhept-2-enedioate in the cytosol. 2-oxo-hept-3-ene-1,7-dioate hydratase (EC 4.2.1.-), encoded by WP_046975185.1.

Amino acids and related molecules
- L-Glutamine + 5-[(5-phospho-1-deoxyribulos-1-ylamino)methylideneamino]-1-(5-phosphoribosyl)imidazole-4-carboxamide -> 5-Amino-1-(5-Phospho-D-ribosyl)imidazole-4-carboxamide + D-erythro-1-(Imidazol-4-yl)glycerol 3-phosphate + L-Glutamate + 2 H+ in the cytosol. Imidazole glycerol 3 phosphate synthase (EC 2.4.2.-, 4.1.3.-, 4.3.2.), encoded by WP_046974520.1.
- O-Succinyl-L-homoserine + Methanethiol -> H+ + L-Methionine + Succinate in the cytosol. O succinylhomoserine lyase  methanethiol (EC 4.2.99.9), no gene assigned.

Central Metabolism
- Myo-Inositol + NAD+ -> H+ + NADH + 2-Inosose in the cytosol. Inositol 2-dehydrogenase (EC 1.1.1.18), encoded by WP_046975763.1 or WP_046976561.1.
- Acetoacetate + Succinyl-CoA -> Acetoacetyl-CoA + Succinate in the cytosol. 3-oxoacid CoA-transferase (Succinyl-CoA: acetoacetate) (EC 2.8.3.5), encoded by WP_052760748.1.

Polyprenyl Metabolism
- 2-C-methyl-D-erythritol 2,4-cyclodiphosphate + H+ -> 1-hydroxy-2-methyl-2-(E)-butenyl 4-diphosphate + H2O in the cytosol. 2C-methyl-D-erythritol 2,4 cyclodiphosphate dehydratase, encoded by WP_046973569.1.

Inositol phosphate metabolism
- D-Glucose 6-phosphate -> 1D-myo-Inositol 1-phosphate in the cytosol. Myo Inositol 1 phosphate synthase (EC 5.5.1.4), no gene assigned.

Inositol Metabolism
- CoA + Malonate semialdehyde + NAD+ -> Acetyl-CoA + CO2 + NADH in the cytosol. Methylmalonate-semialdehyde dehydrogenase (malonic semialdehyde) (EC 1.2.1.27), encoded by WP_046976559.1.

Channel-type facilitator
- Nitrite [cytosol] -> Nitrite [extracellular space]. Nitrite transport, extracellular, no gene assigned.

Other
- H+ + Ammonia <-> Ammonium in the cytosol. Ammomnium proton dissociation, spontaneous (no gene).

Biomass and maintenance functions
- ATP + H2O -> ADP + H+ + Phosphate in the cytosol. Nucleoside-triphosphatase (ATP) (EC 3.6.4.9), encoded by ftsH or WP_046973581.1 or WP_046974147.1 or WP_046974332.1.
- ATP + H2O -> ADP + H+ + Phosphate in the cytosol. ATP maintenance requirement (EC 3.6.1.15, 3.6.1.3, 3.6.1.5), spontaneous (no gene).

Nitrite metabolism
- Nitrate + Reduced thioredoxin -> H2O + Nitrite + Oxidized thioredoxin in the cytosol. NTRARz, encoded by LGZ99_RS09575.

Photorespiration/Glyoxylate Degredation
- H+ + Oxalate -> CO2 + Formate in the cytosol. Oxalate decarboxylase (EC 4.1.1.2), encoded by WP_046976244.1.

Respiration
- ATP + Diphosphate -> ADP + Inorganic triphosphate in the cytosol. Polyphosphate kinase, encoded by WP_046975895.1.
- ATP + Phosphate -> ADP + Diphosphate in the cytosol. Polyphosphate kinase, encoded by WP_046975895.1.

Raffinose Metabolism
- H2O + Raffinose -> D-Fructose + Melibiose in the cytosol. Raffinose hydrolyzing enzyme (EC 3.2.1.26), encoded by WP_046975795.1.

Alternate Carbon source
- H2O + Raffinose -> D-Fructose + Melibiose in the periplasm. Raffinose hydrolase (EC 3.2.1.26), encoded by WP_046975795.1.

Pentose and glucuronate interconversions
- ATP + D-Ribulose -> ADP + H+ + D-Ribulose 5-phosphate in the cytosol. RBK Dr (EC 2.7.1.16, 2.7.1.47), encoded by WP_046976672.1.

Secondary transporters
- H+ [extracellular space] + D-Sorbitol [extracellular space] -> H+ [cytosol] + D-Sorbitol [cytosol]. D sorbitol transport in via proton symport, no gene assigned.

Glycogen and sucrose metabolism
- D-Fructose 6-phosphate + UDPglucose -> H+ + Sucrose 6-phosphate + UDP in the cytosol. Sucrose phosphate synthase (EC 2.4.1.14), no gene assigned.

Alanine, aspartate and glutamate metabolism
- Pyruvate + L-Serine <-> L-Alanine + Hydroxypyruvate in the cytosol. Serine-pyruvate aminotransferase (EC 2.6.1.51), no gene assigned.

Oxidoreduction of electron transfer metabolites
- H+ + NADPH + Succinyl-CoA <-> CoA + NADP+ + Succinic semialdehyde in the cytosol. Succinyl-coA reductase (NADPH) (EC 1.2.1.76), encoded by WP_046975184.1.

Aromatic Compound degradation
- 4 H+ + Succinyl-CoA + Benzoate <-> Succinate + Benzoyl-CoA in the cytosol. Succinyl:benzoate CoA transferase, encoded by WP_046973674.1.
- 4-Hydroxybenzoate + Succinyl-CoA <-> Succinate + 4 hydroxybenoyl CoA in the cytosol. Succinyl:4-hydroxybenzoate CoA transferase, encoded by WP_046973674.1.

SUCC transport
- ATP [cytosol] + H2O [cytosol] + Succinate [extracellular space] -> ADP [cytosol] + H+ [cytosol] + Phosphate [cytosol] + Succinate [cytosol]. Succinate transport via ABC system, encoded by WP_046974685.1.

FUM transport
- Succinate [cytosol] + Fumarate [extracellular space] <-> Fumarate [cytosol] + Succinate [extracellular space]. Succinate:fumarate antiporter, encoded by WP_046975222.1.

Phosphate and sulfur
- 4 H+ + 3 NADPH + Sulfite -> 3 H2O + Hydrogen sulfide + 3 NADP+ in the cytosol. Sulfite reductase  NADPH2 (EC 1.8.1.2), encoded by LGZ99_RS00510.

Cofactor and Prosthetic Group Metabolism
- Hydrogen peroxide + Reduced thioredoxin -> 2 H2O + Oxidized thioredoxin in the cytosol. Hydrogen peroxide reductase (thioredoxin) (EC 1.11.1.16), encoded by WP_046974376.1 and WP_046975909.1.

Nucleotide interconversion
- DUMP + Reduced FMN + 5,10-Methylenetetrahydrofolate -> DTMP + FMN + 5,6,7,8-Tetrahydrofolate in the cytosol. TMDSf (EC 2.1.1.45), no gene assigned.

Tryptophan metabolism
- 2-Oxoglutarate + L-Tryptophan <-> L-Glutamate + Indolepyruvate in the cytosol. Tryptophan transaminase (EC 2.6.1.27), encoded by WP_046974208.1 or WP_046976382.1.

Aminosugar metabolism
- H2O + UDP-N-acetyl-D-glucosamine -> N-Acetyl-D-mannosamine + H+ + UDP in the cytosol. UDP-N-acetyl-D-glucosamine 2-epimerase (Hydrolysis) (EC 5.1.3.7), encoded by WP_046974502.1 or WP_046974513.1 or WP_046974523.1.